Organism: Cognatiyoonia sediminum. Proteins placed by automatic annotation (unreviewed entries).

Sub-pathway: alpha-ribazole from 5,6-dimethylbenzimidazole
Step 1 of 2: nicotinate-nucleotide--dimethylbenzimidazole phosphoribosyltransferase (EC 2.4.2.21). Genes: cobT (SAMN05444003_0109, A0A1M5L587)
  5,6-dimethylbenzimidazole + nicotinate beta-D-ribonucleotide = alpha-ribazole 5'-phosphate + nicotinate + H(+) [RHEA:11196]

Pathway: alpha-ribazole biosynthesis (nucleoside biosynthesis) in Cognatiyoonia sediminum.
